MapMan bin: Protein homeostasis > ubiquitin-proteasome system > ubiquitin-fold protein deconjugation > ubiquitin deconjugation > UBP deubiquitinase activities
Species: Saccharum spontaneum
Database: MapMan bin assignment (PLAZA 5.0)
Identifier: 19.2.3.1.1
Parent bin: Protein homeostasis > ubiquitin-proteasome system > ubiquitin-fold protein deconjugation > ubiquitin deconjugation
Child terms with annotated genes: Protein homeostasis > ubiquitin-proteasome system > ubiquitin-fold protein deconjugation > ubiquitin deconjugation > UBP deubiquitinase activities > deubiquitinase (UBP1-2) (8); Protein homeostasis > ubiquitin-proteasome system > ubiquitin-fold protein deconjugation > ubiquitin deconjugation > UBP deubiquitinase activities > deubiquitinase (UBP25) (3); Protein homeostasis > ubiquitin-proteasome system > ubiquitin-fold protein deconjugation > ubiquitin deconjugation > UBP deubiquitinase activities > deubiquitinase (UBP27) (4); Protein homeostasis > ubiquitin-proteasome system > ubiquitin-fold protein deconjugation > ubiquitin deconjugation > UBP deubiquitinase activities > deubiquitinase (UBP3-4) (7); Protein homeostasis > ubiquitin-proteasome system > ubiquitin-fold protein deconjugation > ubiquitin deconjugation > UBP deubiquitinase activities > deubiquitinase (UBP5/8-11) (14); Protein homeostasis > ubiquitin-proteasome system > ubiquitin-fold protein deconjugation > ubiquitin deconjugation > UBP deubiquitinase activities > deubiquitinase (UBP6-7) (3); Protein homeostasis > ubiquitin-proteasome system > ubiquitin-fold protein deconjugation > ubiquitin deconjugation > UBP deubiquitinase activities > deubiquitinase (UBP12-13) (7); Protein homeostasis > ubiquitin-proteasome system > ubiquitin-fold protein deconjugation > ubiquitin deconjugation > UBP deubiquitinase activities > deubiquitinase (UBP15-21) (10); Protein homeostasis > ubiquitin-proteasome system > ubiquitin-fold protein deconjugation > ubiquitin deconjugation > UBP deubiquitinase activities > deubiquitinase (UBP22) (5); Protein homeostasis > ubiquitin-proteasome system > ubiquitin-fold protein deconjugation > ubiquitin deconjugation > UBP deubiquitinase activities > deubiquitinase (UBP23) (5); Protein homeostasis > ubiquitin-proteasome system > ubiquitin-fold protein deconjugation > ubiquitin deconjugation > UBP deubiquitinase activities > deubiquitinase (UBP24) (3)

Protein homeostasis > ubiquitin-proteasome system > ubiquitin-fold protein deconjugation > ubiquitin deconjugation > UBP deubiquitinase activities > deubiquitinase (UBP1-2) (8):
Sspon.02G0010840-1A, Sspon.02G0010840-2B, Sspon.02G0010840-4D, Sspon.06G0002570-2C, Sspon.06G0003130-1A, Sspon.06G0003130-1P, Sspon.06G0003130-2C, Sspon.06G0003130-3D

Protein homeostasis > ubiquitin-proteasome system > ubiquitin-fold protein deconjugation > ubiquitin deconjugation > UBP deubiquitinase activities > deubiquitinase (UBP25) (3):
Sspon.07G0000900-4D, Sspon.07G0000900-3C, Sspon.07G0000900-2B

Protein homeostasis > ubiquitin-proteasome system > ubiquitin-fold protein deconjugation > ubiquitin deconjugation > UBP deubiquitinase activities > deubiquitinase (UBP27) (4):
- Sspon.05G0011410-1A
- Sspon.05G0011410-2C
- Sspon.05G0011410-3D
- Sspon.05G0032930-1C

Protein homeostasis > ubiquitin-proteasome system > ubiquitin-fold protein deconjugation > ubiquitin deconjugation > UBP deubiquitinase activities > deubiquitinase (UBP3-4) (7):
- Sspon.01G0004960-1A
- Sspon.05G0010190-3C
- Sspon.01G0004960-3D
- Sspon.05G0010190-4D
- Sspon.01G0004960-2B
- Sspon.05G0010190-2B
- Sspon.05G0010190-1A

Protein homeostasis > ubiquitin-proteasome system > ubiquitin-fold protein deconjugation > ubiquitin deconjugation > UBP deubiquitinase activities > deubiquitinase (UBP5/8-11) (14):
- Sspon.01G0016430-1A
- Sspon.01G0016430-1P
- Sspon.01G0016430-1T
- Sspon.01G0016430-2C
- Sspon.02G0023940-2B
- Sspon.02G0023940-3C
- Sspon.02G0023940-4D
- Sspon.02G0031720-1A
- Sspon.02G0031720-2B
- Sspon.02G0031720-3C
- Sspon.02G0031720-4D
- Sspon.06G0013960-1A
- Sspon.06G0013960-2C
- Sspon.06G0013960-3D

Protein homeostasis > ubiquitin-proteasome system > ubiquitin-fold protein deconjugation > ubiquitin deconjugation > UBP deubiquitinase activities > deubiquitinase (UBP6-7) (3):
Sspon.03G0013410-1A, Sspon.03G0013410-2B, Sspon.03G0013410-3C

Protein homeostasis > ubiquitin-proteasome system > ubiquitin-fold protein deconjugation > ubiquitin deconjugation > UBP deubiquitinase activities > deubiquitinase (UBP12-13) (7):
Sspon.02G0027190-2C, Sspon.02G0027230-2B, Sspon.02G0027230-3D, Sspon.02G0042210-1B, Sspon.02G0042210-2C, Sspon.06G0025680-1B, Sspon.06G0025680-3D

Protein homeostasis > ubiquitin-proteasome system > ubiquitin-fold protein deconjugation > ubiquitin deconjugation > UBP deubiquitinase activities > deubiquitinase (UBP15-21) (10):
- Sspon.06G0004760-3C
- Sspon.08G0008710-1A
- Sspon.04G0014360-1A
- Sspon.06G0004760-1P
- Sspon.08G0008710-1P
- Sspon.04G0014350-1A
- Sspon.06G0004760-2B
- Sspon.08G0008710-3C
- Sspon.04G0014350-1T
- Sspon.08G0008710-2B

Protein homeostasis > ubiquitin-proteasome system > ubiquitin-fold protein deconjugation > ubiquitin deconjugation > UBP deubiquitinase activities > deubiquitinase (UBP22) (5):
Sspon.05G0002440-1A, Sspon.05G0002440-2B, Sspon.05G0002440-3C, Sspon.05G0002440-4D, Sspon.05G0022220-1B

Protein homeostasis > ubiquitin-proteasome system > ubiquitin-fold protein deconjugation > ubiquitin deconjugation > UBP deubiquitinase activities > deubiquitinase (UBP23) (5):
Sspon.08G0012810-1A Sspon.08G0012810-1P Sspon.08G0012810-1T Sspon.08G0012810-2B Sspon.08G0012810-3C

Protein homeostasis > ubiquitin-proteasome system > ubiquitin-fold protein deconjugation > ubiquitin deconjugation > UBP deubiquitinase activities > deubiquitinase (UBP24) (3):
Sspon.02G0001670-1A, Sspon.02G0001670-2C, Sspon.02G0001670-3D
